Organism: Castanea mollissima. Proteins placed by automatic annotation (unreviewed entries).

Sub-pathway: iminoaspartate from L-aspartate (oxidase route)
Step 1 of 1: L-aspartate oxidase (EC 1.4.3.16). Genes: CMV_000380 (A0A8J4VZ10)
  L-aspartate + O2 = iminosuccinate + H2O2 [RHEA:25876]

Sub-pathway: nicotinate D-ribonucleotide from nicotinate
Step 1 of 1: nicotinate phosphoribosyltransferase (EC 6.3.4.21). Genes: CMV_026020 (A0A8J4QD61), CMV_011366 (A0A8J4RGS5)
  5-phospho-alpha-D-ribose 1-diphosphate + nicotinate + ATP + H2O = nicotinate beta-D-ribonucleotide + ADP + phosphate + diphosphate [RHEA:36163]

Sub-pathway: nicotinate D-ribonucleotide from quinolinate
Step 1 of 1: nicotinate-nucleotide diphosphorylase (carboxylating) (EC 2.4.2.19). Genes: CMV_020306 (A0A8J4QI28)
  nicotinate beta-D-ribonucleotide + CO2 + diphosphate = quinolinate + 5-phospho-alpha-D-ribose 1-diphosphate + 2 H(+) [RHEA:12733]

Sub-pathway: deamido-NAD(+) from nicotinate D-ribonucleotide
Step 1 of 1: nicotinate-nucleotide adenylyltransferase (EC 2.7.7.18); nicotinamide-nucleotide adenylyltransferase (EC 2.7.7.1). Genes: CMV_015617 (A0A8J4R9A9)
  nicotinate beta-D-ribonucleotide + ATP + H(+) = deamido-NAD(+) + diphosphate [RHEA:22860]
  beta-nicotinamide D-ribonucleotide + ATP + H(+) = diphosphate + NAD(+) [RHEA:21360]

Sub-pathway: NAD(+) from deamido-NAD(+) (L-Gln route)
Step 1 of 1: NAD(+) synthase (glutamine-hydrolyzing) (EC 6.3.5.1). Genes: CMV_018654 (A0A8J4QUL4)
  deamido-NAD(+) + L-glutamine + ATP + H2O = L-glutamate + AMP + diphosphate + NAD(+) + H(+) [RHEA:24384]

Not placed at a step:
Other members. Genes: CMV_027646 (A0A8J4Q9I0)

Pathway: NAD(+) biosynthesis (cofactor biosynthesis) in Castanea mollissima.
